A KEGG organism pathway
Organism: Herbaspirillum seropedicae SmR1 (Prokaryotes > Bacteria > Betaproteobacteria > Herbaspirillum)
Genes are placed on KEGG's reference pathway by orthology. The organism may not use every step.

## Reactions
  2-Bromomaleylacetate => 2-Maleylacetate. 2-Bromomaleylacetate + NADH + H+ <=> 2-Maleylacetate + NAD+ + Bromide (R07781, EC 1.3.1.32). Catalysed by maleylacetate reductase: macA (Hsero_3721).
  Bromoxynil => 3,5-Dibromo-4-hydroxybenzamide. Bromoxynil + H2O <=> 3,5-Dibromo-4-hydroxybenzamide (R07780, EC 4.2.1.84). Catalysed by nitrile hydratase subunit alpha: nthA (Hsero_0932); nitrile hydratase subunit beta: nthB (Hsero_0931).
  2-Fluorobenzoate => 2-Fluorocyclohexadiene-cis,cis-1,2-diol-1-carboxylate. 2-Fluorobenzoate + NADH + H+ + Oxygen <=> 2-Fluorocyclohexadiene-cis,cis-1,2-diol-1-carboxylate + NAD+ (R08100, EC 1.14.12.10). Catalysed by benzoate/toluate 1,2-dioxygenase subunit alpha: cbeA (Hsero_1308); benzoate/toluate 1,2-dioxygenase subunit beta: cbeB (Hsero_1309); benzoate/toluate 1,2-dioxygenase reductase component: cbeC (Hsero_1310).
  2-Fluorobenzoate => 6-Fluorocyclohexadiene-cis,cis-1,2-diol-1-carboxylate. 2-Fluorobenzoate + NADH + H+ + Oxygen <=> 6-Fluorocyclohexadiene-cis,cis-1,2-diol-1-carboxylate + NAD+ (R08101, EC 1.14.12.10). Catalysed by benzoate/toluate 1,2-dioxygenase subunit alpha: cbeA; benzoate/toluate 1,2-dioxygenase subunit beta: cbeB; benzoate/toluate 1,2-dioxygenase reductase component: cbeC.
  3-Fluorocatechol => 2-Fluoro-cis,cis-muconate. 3-Fluorocatechol + Oxygen <=> 2-Fluoro-cis,cis-muconate (R08114, EC 1.13.11.1). Catalysed by catechol 1,2-dioxygenase: isoA (Hsero_1307), catA (Hsero_3666).
  5-Fluoromuconolactone => 2-Maleylacetate. 5-Fluoromuconolactone + H2O <=> 2-Maleylacetate + Hydrofluoric acid (R08120, EC 3.1.1.45). Catalysed by carboxymethylenebutenolidase: Hsero_0456.
  4-Fluorocatechol => 3-Fluoro-cis,cis-muconate. 4-Fluorocatechol + Oxygen <=> 3-Fluoro-cis,cis-muconate (R08115, EC 1.13.11.1). Catalysed by catechol 1,2-dioxygenase: isoA, catA.
  3-Fluoro-cis,cis-muconate <=> 4-Fluoromuconolactone (R08116, EC 5.5.1.1). Catalysed by muconate cycloisomerase: catB2 (Hsero_3665), catB2 (Hsero_1306).
  4-Fluoromuconolactone => 2-Maleylacetate. 4-Fluoromuconolactone + H2O <=> 2-Maleylacetate + Hydrofluoric acid (R08121, EC 3.1.1.45). Catalysed by carboxymethylenebutenolidase: Hsero_0456.
  3-Fluorobenzoate => 3-Fluorocyclohexadiene-cis,cis-1,2-diol-1-carboxylate. 3-Fluorobenzoate + NADH + Oxygen + H+ <=> 3-Fluorocyclohexadiene-cis,cis-1,2-diol-1-carboxylate + NAD+ (R08108, EC 1.14.12.10). Catalysed by benzoate/toluate 1,2-dioxygenase subunit alpha: cbeA; benzoate/toluate 1,2-dioxygenase subunit beta: cbeB; benzoate/toluate 1,2-dioxygenase reductase component: cbeC.
  3-Fluorocyclohexadiene-cis,cis-1,2-diol-1-carboxylate => 3-Fluorocatechol. 3-Fluorocyclohexadiene-cis,cis-1,2-diol-1-carboxylate + NAD+ <=> 3-Fluorocatechol + NADH + CO2 + H+ (R08111, EC 1.3.1.25). Catalysed by dihydroxycyclohexadiene carboxylate dehydrogenase: cbeD (Hsero_1311).
  3-Fluorobenzoate => 5-Fluorocyclohexadiene-cis,cis-1,2-diol-1-carboxylate. 3-Fluorobenzoate + NADH + H+ + Oxygen <=> 5-Fluorocyclohexadiene-cis,cis-1,2-diol-1-carboxylate + NAD+ (R08109, EC 1.14.12.10). Catalysed by benzoate/toluate 1,2-dioxygenase subunit alpha: cbeA; benzoate/toluate 1,2-dioxygenase subunit beta: cbeB; benzoate/toluate 1,2-dioxygenase reductase component: cbeC.
  5-Fluorocyclohexadiene-cis,cis-1,2-diol-1-carboxylate => 4-Fluorocatechol. 5-Fluorocyclohexadiene-cis,cis-1,2-diol-1-carboxylate + NAD+ <=> 4-Fluorocatechol + NADH + CO2 + H+ (R08112, EC 1.3.1.25). Catalysed by dihydroxycyclohexadiene carboxylate dehydrogenase: cbeD.
  4-Fluorobenzoate => 4-Fluorocyclohexadiene-cis,cis-1,2-diol-1-carboxylate. 4-Fluorobenzoate + NADH + H+ + Oxygen <=> 4-Fluorocyclohexadiene-cis,cis-1,2-diol-1-carboxylate + NAD+ (R08110, EC 1.14.12.10). Catalysed by benzoate/toluate 1,2-dioxygenase subunit alpha: cbeA; benzoate/toluate 1,2-dioxygenase subunit beta: cbeB; benzoate/toluate 1,2-dioxygenase reductase component: cbeC.
  4-Fluorocyclohexadiene-cis,cis-1,2-diol-1-carboxylate => 4-Fluorocatechol. 4-Fluorocyclohexadiene-cis,cis-1,2-diol-1-carboxylate + NAD+ <=> 4-Fluorocatechol + NADH + CO2 + H+ (R08113, EC 1.3.1.25). Catalysed by dihydroxycyclohexadiene carboxylate dehydrogenase: cbeD.

Name of this pathway: Fluorobenzoate degradation - Herbaspirillum seropedicae SmR1
KEGG pathway hse00364
Class: Metabolism > Xenobiotics biodegradation and metabolism
